cokagem C.okamuranus carotenoid curated: genome-scale metabolic model of Cladosiphon okamuranus (continued)
- 3-hydroxy-4-methyl-anthranilate biosynthesis II: 2, 6
- 3-hydroxy-4-methyl-anthranilate biosynthesis I: 2, 6
- L-ascorbate biosynthesis IV (animals, D-glucuronate pathway): 2, 5
- L-arabinose degradation II: 2, 7
- vernolate biosynthesis III: 2, 4
- traumatin and (Z)-3-hexen-1-yl acetate biosynthesis: 2, 4
- crotonyl-CoA/ethylmalonyl-CoA/hydroxybutyryl-CoA cycle (engineered): 2, 3
- mannitol biosynthesis: 2, 5
- beta-(1,4)-mannan degradation: 2, 7
- beta-1,4-D-mannosyl-N-acetyl-D-glucosamine degradation: 2, 7
- propanoyl CoA degradation I: 2, 4
- myo-inositol biosynthesis: 2, 11
- phosphatidylinositol biosynthesis I (bacteria): 2, 14
- myo-inositol degradation I: 2, 9
- streptomycin biosynthesis: 2, 12
- NAD phosphorylation and transhydrogenation: 2, 13
- L-ornithine degradation II (Stickland reaction): 2, 3
- methylgallate degradation: 2, 5
- protocatechuate degradation I (meta-cleavage pathway): 2, 5
- Methanobacterium thermoautotrophicum biosynthetic metabolism: 2, 3
- CO2 fixation into oxaloacetate (anaplerotic): 2, 8
- starch biosynthesis: 2, 8
- phosphatidylglycerol biosynthesis II (non-plastidic): 2, 4
- phosphatidylglycerol biosynthesis I (plastidic): 2, 4
- cardiolipin biosynthesis III: 2, 4
- L-phenylalanine degradation III: 2, 16
- pyruvate fermentation to acetate II: 2, 11
- starch degradation III: 2, 6
- starch degradation V: 2, 6
- glycogen biosynthesis III (from alpha-maltose 1-phosphate): 2, 15
- C20 prostanoid biosynthesis: 2, 12
- pseudouridine degradation: 2, 2
- 4-amino-2-methyl-5-diphosphomethylpyrimidine biosynthesis: 2, 2
- thiamine formation from pyrithiamine and oxythiamine (yeast): 2, 3
- pyruvate fermentation to acetate VI: 2, 4
- pyruvate fermentation to acetate V: 2, 9
- (R)-cysteate degradation: 2, 8
- cyanate degradation: 2, 9
- putrescine degradation III: 2, 12
- methylsalicylate degradation: 2, 1
- sorgoleone biosynthesis: 2, 4
- phosalacine biosynthesis: 2, 1
- phosphinothricin tripeptide biosynthesis: 2, 1
- L-ascorbate biosynthesis V (euglena, D-galacturonate pathway): 2, 2
- ferulate and sinapate biosynthesis: 2, 2
- dermatan sulfate biosynthesis: 2, 3
- neurosporaxanthin biosynthesis: 2, 7
- spermine and spermidine degradation III: 2, 3
- chondroitin sulfate degradation I (bacterial): 2, 3
- botryococcenes and methylated squalene biosynthesis: 2, 2
- tRNA-uridine 2-thiolation (cytoplasmic): 2, 10
- 4-oxopentanoate degradation: 2, 4
- retinoate biosynthesis I: 2, 4
- thiamine diphosphate biosynthesis III (Staphylococcus): 2, 3
- glutathione degradation (DUG pathway-yeast): 2, 4
- long chain fatty acid ester synthesis (engineered): 2, 8
- androstenedione degradation: 2, 30
- arachidonate biosynthesis III (6-desaturase, mammals): 2, 4
- ethylbenzene degradation (anaerobic): 2, 4
- lipoate biosynthesis and incorporation III (Bacillus): 2, 4
- lipoate salvage II: 2, 3
- betacyanin biosynthesis: 2, 5
- paromamine biosynthesis I: 2, 3
- epoxysqualene biosynthesis: 2, 4
- docosahexaenoate biosynthesis IV (4-desaturase, mammals): 2, 4
- nitric oxide biosynthesis I (plants): 2, 2
- linustatin bioactivation: 2, 15
- neolinustatin bioactivation: 2, 15
- tunicamycin biosynthesis: 2, 16
- L-proline degradation I: 2, 2
- 7-(3-amino-3-carboxypropyl)-wyosine biosynthesis: 2, 2
- wybutosine biosynthesis: 2, 1
- N6-L-threonylcarbamoyladenosine37-modified tRNA biosynthesis: 2, 4
- aurachin A, B, C and D biosynthesis: 2, 4
- phospholipid remodeling (phosphatidate, yeast): 2, 108
- phospholipid remodeling (phosphatidylcholine, yeast): 2, 106
- hypoglycin biosynthesis: 2, 3
- sterol:steryl ester interconversion (yeast): 2, 3
- sphingolipid biosynthesis (mammals): 2, 2
- sphingomyelin metabolism: 2, 2
- oleate biosynthesis III (cyanobacteria): 2, 13
- ursodeoxycholate biosynthesis (bacteria): 2, 1
- alpha-linolenate biosynthesis I (plants and red algae): 2, 2
- (4Z,7Z,10Z,13Z,16Z)-docosa-4,7,10,13,16-pentaenoate biosynthesis II (4-desaturase): 2, 4
- ricinoleate biosynthesis: 2, 4
- chondroitin biosynthesis: 2, 1
- bacterial bioluminescence: 2, 5
- tRNA-uridine 2-thiolation (mammalian mitochondria): 2, 9
- chlorophyll a degradation II: 2, 6
- sesamin biosynthesis: 2, 110
- justicidin B biosynthesis: 2, 110
- matairesinol biosynthesis: 2, 110
- acetone degradation I (to methylglyoxal): 2, 7
- plasmalogen degradation: 2, 102
- extended VTC2 cycle: 2, 2
- VTC2 cycle: 2, 2
- diadinoxanthin and diatoxanthin interconversion: 2, 1
- benzoyl-CoA degradation I (aerobic): 2, 15
- phenylacetate degradation I (aerobic): 2, 15
- beta-alanine degradation I: 2, 3
- formaldehyde oxidation II (glutathione-dependent): 2, 2
- alkane oxidation: 2, 13
- trans-zeatin biosynthesis: 2, 1
- rutin biosynthesis: 2, 5
- chlorophyll a biosynthesis I: 2, 2
- L-tryptophan degradation V (side chain pathway): 2, 8
- (S)-reticuline biosynthesis II: 2, 6
- beta-alanine biosynthesis I: 2, 5
- beta-alanine biosynthesis IV: 2, 7
- beta-alanine biosynthesis II: 2, 14
- leucodelphinidin biosynthesis: 2, 7
- L-threonine degradation V: 2, 3
- zeaxanthin biosynthesis: 2, 2
- astaxanthin biosynthesis (bacteria, fungi, algae): 2, 2
- echinenone and zeaxanthin biosynthesis (Synechocystis): 2, 2
- petroselinate biosynthesis: 2, 7
- lipoate salvage I: 2, 3
- cob(II)yrinate a,c-diamide biosynthesis II (late cobalt incorporation): 2, 1
- Amaryllidacea alkaloids biosynthesis: 2, 8
- uracil degradation III: 2, 3
- toluene degradation to benzoyl-CoA (anaerobic): 2, 15
- mycobacterial sulfolipid biosynthesis: 2, 0
- linoleate biosynthesis II (animals): 2, 7
- chlorosalicylate degradation: 2, 1
- lipoate biosynthesis and incorporation II: 2, 3
- theophylline degradation: 2, 3
- caffeine degradation III (bacteria, via demethylation): 2, 3
- lipoate biosynthesis and incorporation I: 2, 4
- isorenieratene biosynthesis I (actinobacteria): 2, 18
- beta-carotene biosynthesis: 2, 18
- gibberellin biosynthesis III (early C-13 hydroxylation): 2, 4
- ergosterol biosynthesis I: 2, 4
- L-tyrosine degradation III: 2, 14
- progesterone biosynthesis: 2, 21
- ceramide degradation by alpha-oxidation: 2, 16
- spermidine biosynthesis I: 2, 6
- spermine biosynthesis: 2, 6
- L-cysteine biosynthesis VII (from S-sulfo-L-cysteine): 2, 15
- lactose and galactose degradation I: 2, 3
- galactitol degradation: 2, 3
- N-acetyl-D-galactosamine degradation: 2, 3
- D-galactosamine and N-acetyl-D-galactosamine degradation: 2, 3
- thiamine diphosphate biosynthesis IV (eukaryotes): 2, 4
- trehalose biosynthesis I: 2, 10
- teichuronic acid biosynthesis (B. subtilis 168): 2, 7
- menthol biosynthesis: 1, 1
- L-malate degradation II: 1, 5
- glycerol-3-phosphate shuttle: 1, 2
- dehydro-D-arabinono-1,4-lactone biosynthesis: 1, 3
- ammonia oxidation IV (autotrophic ammonia oxidizers): 1, 4
- gamma-butyrobetaine degradation: 1, 3
- abscisic acid degradation to phaseic acid: 1, 3
- crepenynate biosynthesis: 1, 1
- oxalate degradation III: 1, 1
- formate oxidation to CO2: 1, 1
- 2,4-dinitrotoluene degradation: 1, 2
- isopenicillin N biosynthesis: 1, 1
- pyruvate fermentation to opines: 1, 1
- 1,3-beta-D-glucan biosynthesis: 1, 4
- L-lysine degradation II (L-pipecolate pathway): 1, 3
- mRNA capping II: 1, 1
- cyclopropane fatty acid (CFA) biosynthesis: 1, 1
- phosphatidylcholine biosynthesis VII: 1, 5
- wax esters biosynthesis I: 1, 3
- sinapate ester biosynthesis: 1, 2
- phytochelatins biosynthesis: 1, 1
- anthocyanin biosynthesis: 1, 1
- mucin core 1 and core 2 O-glycosylation: 1, 4
- lycopadiene biosynthesis: 1, 1
- CDP-archaeol biosynthesis: 1, 1
- NAD biosynthesis III (from nicotinamide): 1, 2
- NAD salvage pathway IV (from nicotinamide riboside): 1, 2
- phosphatidylinositol biosynthesis II (eukaryotes): 1, 2
- nicotinate degradation III: 1, 1
- quinate degradation I: 1, 3
- gallate biosynthesis: 1, 3
- quinate degradation II: 1, 3
- fatty acid biosynthesis initiation III: 1, 21
- tRNA splicing II: 1, 3
- protein N-glycosylation processing phase (yeast): 1, 2
- protein N-glycosylation processing phase (plants and animals): 1, 2
- chitin degradation I (archaea): 1, 1
- phaselate biosynthesis: 1, 2
- umbelliferone biosynthesis: 1, 2
- aminopropanol phosphate biosynthesis I: 1, 2
- 4-hydroxy-4-methyl-L-glutamate biosynthesis: 1, 2
- L-methionine salvage cycle II (plants): 1, 1
- trans-4-hydroxy-L-proline degradation I: 1, 1
- 2-amino-3-hydroxycyclopent-2-enone biosynthesis: 1, 0
- S-methyl-5'-thioadenosine degradation II: 1, 2
- D-serine metabolism: 1, 1
- vancomycin resistance II: 1, 1
- S-methyl-5-thio-alpha-D-ribose 1-phosphate degradation II: 1, 11
- ferulate degradation: 1, 2
- 8-amino-7-oxononanoate biosynthesis III: 1, 2
- 2-aminoethylphosphonate degradation I: 1, 2
- 2-hydroxypenta-2,4-dienoate degradation: 1, 2
- triethylamine degradation: 1, 2
- acetate conversion to acetyl-CoA: 1, 2
- pyruvate fermentation to (R)-acetoin I: 1, 0
- pyruvate fermentation to (R)-acetoin II: 1, 0
- pyruvate fermentation to (S)-acetoin: 1, 0
- acetoacetate degradation (to acetyl CoA): 1, 3
- jadomycin biosynthesis: 1, 8
- phosphate acquisition: 1, 20
- alkane biosynthesis I: 1, 1
- adenine and adenosine salvage VI: 1, 1
- autoinducer AI-2 biosynthesis I: 1, 2
- autoinducer AI-2 biosynthesis II (Vibrio): 1, 2
- adenine and adenosine salvage II: 1, 2
- menaquinol-8 biosynthesis: 1, 11
- glycine biosynthesis III: 1, 3
- L-alanine biosynthesis II: 1, 2
- L-alanine degradation III: 1, 2
- L-alanine degradation IV: 1, 2
- acetaldehyde biosynthesis I: 1, 7
- pyruvate fermentation to ethanol II: 1, 7
- allantoin degradation to ureidoglycolate I (urea producing): 1, 2
- urea degradation I: 1, 1
- cyanuric acid degradation II: 1, 1
- melibiose degradation: 1, 4
- phenylethylamine degradation I: 1, 1
- 2-amino-3-carboxymuconate semialdehyde degradation to 2-hydroxypentadienoate: 1, 1
- 2-nitrobenzoate degradation I: 1, 1
- 4-hydroxy-2(1H)-quinolone biosynthesis: 1, 2
- acridone alkaloid biosynthesis: 1, 2
- 2-heptyl-3-hydroxy-4(1H)-quinolone biosynthesis: 1, 2
- arginine dependent acid resistance: 1, 1
- beta-carboline biosynthesis: 1, 2
- psilocybin biosynthesis: 1, 2
- hydroxycinnamic acid serotonin amides biosynthesis: 1, 2
- parathion degradation: 1, 1
- L-asparagine biosynthesis II: 1, 6
- L-asparagine biosynthesis I: 1, 6
- L-aspartate degradation I: 1, 7
- L-glutamate degradation II: 1, 7
- L-aspartate biosynthesis: 1, 7
- superpathway of L-aspartate and L-asparagine biosynthesis: 1, 4
- L-asparagine degradation I: 1, 4
- acetyl-CoA biosynthesis III (from citrate): 1, 1
- choline degradation IV: 1, 8
- glycine betaine biosynthesis III (plants): 1, 8
- glycine betaine biosynthesis II (Gram-positive bacteria): 1, 8
- salicin biosynthesis: 1, 1
- toluene degradation to benzoate: 1, 1
- salicortin biosynthesis: 1, 1
- mandelate degradation I: 1, 1
- benzoate biosynthesis II (CoA-independent, non-beta-oxidative): 1, 1
- benzoate biosynthesis III (CoA-dependent, non-beta-oxidative): 1, 1
- uracil degradation I (reductive): 1, 1
- lactose degradation III: 1, 4
- L-leucine degradation IV (Stickland reaction): 1, 4
- L-alanine biosynthesis I: 1, 4
- superpathway of adenosylcobalamin salvage from cobinamide II: 1, 1
- superpathway of adenosylcobalamin salvage from cobinamide I: 1, 1
- succinate fermentation to butanoate: 1, 3
- scopoletin biosynthesis: 1, 1
- chlorogenic acid biosynthesis I: 1, 1
- capsaicin biosynthesis: 1, 1
- 4-chlorocatechol degradation: 1, 3
- 3-chlorocatechol degradation II (ortho): 1, 3
- methanol oxidation to formaldehyde IV: 1, 4
- cellulose biosynthesis: 1, 9
- bacilysin biosynthesis: 1, 2
- adenosylcobalamin salvage from cobalamin: 1, 1
- creatine-phosphate biosynthesis: 1, 3
- taurine biosynthesis II: 1, 3
- hydrogen sulfide biosynthesis I: 1, 2
- taurine biosynthesis I: 1, 3
- arsenite oxidation I (respiratory): 1, 6
- octopine degradation: 1, 1
- D-arabinose degradation II: 1, 1
- D-xylose degradation III: 1, 2
- D-galactonate degradation: 1, 1
- L-glucose degradation: 1, 1
- hypusine biosynthesis: 1, 1
- vancomycin resistance I: 1, 4
- dTDP-N-acetylthomosamine biosynthesis: 1, 3
- dTDP-alpha-D-mycaminose biosynthesis: 1, 3
- dTDP-L-mycarose biosynthesis: 1, 3
- dTDP-3-acetamido-3,6-dideoxy-alpha-D-glucose biosynthesis: 1, 3
- dTDP-beta-L-4-epi-vancosamine biosynthesis: 1, 3
- dTDP-D-olivose, dTDP-D-oliose and dTDP-D-mycarose biosynthesis: 1, 3
- dTDP-D-beta-fucofuranose biosynthesis: 1, 3
- dTDP-D-forosamine biosynthesis: 1, 3
- dTDP-L-megosamine biosynthesis: 1, 3
- dTDP-D-desosamine biosynthesis: 1, 3
- dTDP-beta-L-digitoxose biosynthesis: 1, 3
- dTDP-L-olivose biosynthesis: 1, 3
- PWY-3221: 1, 3
- dTDP-N-acetylviosamine biosynthesis: 1, 3
- dTDP-6-deoxy-alpha-D-allose biosynthesis: 1, 3
- dTDP-D-ravidosamine and dTDP-4-acetyl-D-ravidosamine biosynthesis: 1, 3
- dTDP-3-acetamido-alpha-D-fucose biosynthesis: 1, 3
- fatty acid beta-oxidation III (unsaturated, odd number): 1, 4
- D-threitol degradation: 1, 3
- estradiol biosynthesis I (via estrone): 1, 3
- geranylgeranyl diphosphate biosynthesis: 1, 6
- plaunotol biosynthesis: 1, 6
- ophiobolin F biosynthesis: 1, 6
- brassicicene C biosynthesis: 1, 6
- paspaline biosynthesis: 1, 6
- fusicoccin A biosynthesis: 1, 6
- iron reduction and absorption: 1, 7
- sulfide oxidation III (to sulfite): 1, 1
- sulfur oxidation I (aerobic): 1, 1
- sulfur oxidation II (Fe+3-dependent): 1, 0
- sucrose degradation VII (sucrose 3-dehydrogenase): 1, 4
- sucrose degradation I (sucrose phosphotransferase): 1, 4
- D-galactose degradation II: 1, 1
- lacto-series glycosphingolipids biosynthesis: 1, 2
- glycine biosynthesis II: 1, 2
- GDP-L-colitose biosynthesis: 1, 2
- GDP-D-perosamine biosynthesis: 1, 2
- GDP-6-deoxy-D-talose biosynthesis: 1, 2
- GDP-mycosamine biosynthesis: 1, 2
- GDP-D-rhamnose biosynthesis: 1, 2
- trehalose degradation I (low osmolarity): 1, 4
- trehalose degradation IV: 1, 4
- D-gluconate degradation: 1, 4
- glucose degradation (oxidative): 1, 3
- L-ascorbate biosynthesis VI (engineered pathway): 1, 3
- ethene biosynthesis IV (engineered): 1, 3
- L-glutamate degradation I: 1, 3
- L-glutamate biosynthesis V: 1, 7
- L-glutamate biosynthesis IV: 1, 6
- L-glutamine degradation II: 1, 6
- L-glutamate biosynthesis I: 1, 6
- L-glutamine degradation I: 1, 30
- L-glutamine biosynthesis I: 1, 5
- glutathione-glutaredoxin redox reactions: 1, 4
- homoglutathione biosynthesis: 1, 4
- L-glutamate degradation IX (via 4-aminobutanoate): 1, 1
- L-glutamate biosynthesis III: 1, 8
- glycerol degradation III: 1, 1
- glycerol degradation I: 1, 1
- glycerol degradation II: 1, 1
- glycolate and glyoxylate degradation III: 1, 2
- glycerophosphodiester degradation: 1, 2
- glycine biosynthesis I: 1, 3
- (3R)-linalool biosynthesis: 1, 22
- (3S)-linalool biosynthesis: 1, 22
- geranyl diphosphate biosynthesis: 1, 22
- linalool biosynthesis I: 1, 22
- ipsdienol biosynthesis: 1, 22
- viridicatumtoxin biosynthesis: 1, 22
- preQ0 biosynthesis: 1, 1
- tetrahydromonapterin biosynthesis: 1, 1
- L-arginine degradation IX (arginine:pyruvate transaminase pathway): 1, 3
- L-arginine degradation XII: 1, 3
- 6-hydroxymethyl-dihydropterin diphosphate biosynthesis V (Pyrococcus): 1, 2
- heme degradation I: 1, 1
- heme a biosynthesis: 1, 1
- L-histidine degradation I: 1, 1
- L-histidine degradation II: 1, 1
- L-histidine degradation VI: 1, 1
- histamine biosynthesis: 1, 1
- acyl carrier protein activation: 1, 4
- L-lysine biosynthesis V: 1, 2
- L-lysine biosynthesis IV: 1, 2
- coenzyme B biosynthesis: 1, 2
- hydrogen production VI: 1, 3
- hydrogen production III: 1, 3
- hydrogen production VIII: 1, 3
- mevalonate degradation: 1, 1
- ferrichrome A biosynthesis: 1, 2
- indole degradation to anthranil and anthranilate: 1, 1
- salicylate biosynthesis I: 1, 2
- D-galacturonate degradation I: 1, 1
- 3,6-anhydro-alpha-L-galactopyranose degradation: 1, 1
- D-fructuronate degradation: 1, 1
- 4-deoxy-L-threo-hex-4-enopyranuronate degradation: 1, 1
- D-glucosaminate degradation: 1, 1
- lactose degradation II: 1, 4
- CMP-legionaminate biosynthesis I: 1, 3
- pyruvate fermentation to lactate: 1, 1
- D-glucuronate degradation I: 1, 3
- divinyl ether biosynthesis II: 1, 2
- fatty acid biosynthesis (plant mitochondria): 1, 20
- L-arabinose degradation IV: 1, 1
- D-xylose degradation IV: 1, 1
- CMP-2-keto-3-deoxy-D-glycero-D-galacto-nononate biosynthesis: 1, 1
- mannitol degradation I: 1, 3
- D-mannose degradation I: 1, 5
- phenylmercury acetate degradation: 1, 2
- methanol oxidation to carbon dioxide: 1, 2
- methanol oxidation to formaldehyde II: 1, 2
- dimethyl sulfide biosynthesis from methionine: 1, 1
- conversion of succinate to propanoate: 1, 2
- S-methyl-5'-thioadenosine degradation IV: 1, 1
- 3-phenylpropanoate and 3-(3-hydroxyphenyl)propanoate degradation to 2-hydroxypentadienoate: 1, 2
- S-methyl-L-methionine cycle: 1, 1
- L-dopa and L-dopachrome biosynthesis: 1, 5
- pheomelanin biosynthesis: 1, 5
- di-myo-inositol phosphate biosynthesis: 1, 2
- myo-inositol degradation II: 1, 7
- NADH to cytochrome bo oxidase electron transfer I: 1, 24
- NADH to cytochrome bd oxidase electron transfer I: 1, 24
- aromatic polyketides biosynthesis: 1, 2
- nitrite-dependent anaerobic methane oxidation: 1, 2
- ammonia oxidation II (anaerobic): 1, 2
- nitrate reduction VII (denitrification): 1, 2
- nitrifier denitrification: 1, 2
- L-citrulline degradation: 1, 1
- superpathway of ornithine degradation: 1, 2
- putrescine biosynthesis III: 1, 2
- L-ornithine degradation I (L-proline biosynthesis): 1, 1
- syringate degradation: 1, 5
- phosphopantothenate biosynthesis II: 1, 2
- superpathway of coenzyme A biosynthesis III (mammals): 1, 2
- anthocyanin biosynthesis (pelargonidin 3-O-glucoside): 1, 1
- sucrose biosynthesis III: 1, 3
- D-sorbitol biosynthesis I: 1, 3
- chitin biosynthesis: 1, 3
- L-phenylalanine degradation II (anaerobic): 1, 9
- chitin derivatives degradation: 1, 1
- pyruvate fermentation to acetate IV: 1, 3
- methanogenesis from acetate: 1, 3
- acetate and ATP formation from acetyl-CoA I: 1, 3
- sulfolactate degradation II: 1, 3
- sulfoacetaldehyde degradation I: 1, 3
- peptidoglycan biosynthesis I (meso-diaminopimelate containing): 1, 1
- phosphatidylethanolamine biosynthesis I: 1, 1
- glycogen biosynthesis I (from ADP-D-Glucose): 1, 5
- PWY0-661: 1, 1
- 3-dimethylallyl-4-hydroxybenzoate biosynthesis: 1, 1
- allopregnanolone biosynthesis: 1, 4
- digitoxigenin biosynthesis: 1, 4
- protein citrullination: 1, 2
- PRPP biosynthesis: 1, 4
- vitamin B6 degradation: 1, 3
- hydroxymethylpyrimidine salvage: 1, 1
- reductive monocarboxylic acid cycle: 1, 3
- pyruvate fermentation to acetate VII: 1, 3
- pyruvate fermentation to acetate I: 1, 3
- pyruvate fermentation to acetate III: 1, 3
- superpathway of glycolysis, pyruvate dehydrogenase, TCA, and glyoxylate bypass: 1, 8
- rutin degradation: 1, 1
- 2,5-xylenol and 3,5-xylenol degradation: 1, 3
- 3-methylthiopropanoate biosynthesis: 1, 1
- coenzyme M biosynthesis I: 1, 1
- acrylonitrile degradation I: 1, 3
- adenosylcobinamide-GDP biosynthesis from cobyrinate a,c-diamide: 1, 1
- 5,6-dimethylbenzimidazole biosynthesis I (aerobic): 1, 4
- roseoflavin biosynthesis: 1, 4
- ribose phosphorylation: 1, 3
- (R,R)-butanediol degradation: 1, 3
- (R,R)-butanediol biosynthesis: 1, 3
- 3-dehydroquinate biosynthesis II (archaea): 1, 1
- histamine degradation: 1, 11
- gentisate degradation I: 1, 1
- 5-nitroanthranilate degradation: 1, 1
- methyl indole-3-acetate interconversion: 1, 108
- barbaloin biosynthesis: 1, 1
- the visual cycle I (vertebrates): 1, 5
- superpathway of scopolin and esculin biosynthesis: 1, 1
- capsiconiate biosynthesis: 1, 3
- melatonin degradation II: 1, 1
- thymine degradation: 1, 1
- caffeoylglucarate biosynthesis: 1, 2
- pyridoxal 5'-phosphate biosynthesis II: 1, 3
- peptidoglycan biosynthesis V (beta-lactam resistance): 1, 1
- ceramide degradation: 1, 2
- 8-oxo-(d)GTP detoxification I: 1, 3
- 8-amino-7-oxononanoate biosynthesis II: 1, 1
- nonaprenyl diphosphate biosynthesis II: 1, 2
- farnesylcysteine salvage pathway: 1, 1
- 3-sulfopropanediol degradation: 1, 1
- coenzyme M biosynthesis II: 1, 7
- sulfolactate degradation III: 1, 7
- fluoroacetate and fluorothreonine biosynthesis: 1, 2
- cinnamate and 3-hydroxycinnamate degradation to 2-hydroxypentadienoate: 1, 2
- D-galactose degradation IV: 1, 4
- dermatan sulfate degradation I (bacterial): 1, 3
- sulfoquinovosyl diacylglycerol biosynthesis: 1, 1
- galactolipid biosynthesis II: 1, 4
- staphyloxanthin biosynthesis: 1, 2
- hopanoid biosynthesis (bacteria): 1, 2
- 4,4'-diapolycopenedioate biosynthesis: 1, 2
- gellan degradation: 1, 3
- superpathway of photosynthetic hydrogen production: 1, 1
- L-ascorbate degradation III: 1, 5
- L-ascorbate degradation II (bacterial, aerobic): 1, 5
- L-ascorbate degradation V: 1, 5
- thiamine diphosphate biosynthesis II (Bacillus): 1, 2
- thiamine diphosphate biosynthesis I (E. coli): 1, 2
- base-degraded thiamine salvage: 1, 1
- selenate reduction: 1, 2
- icosapentaenoate biosynthesis VI (fungi): 1, 2
- paromamine biosynthesis II: 1, 1
- (S)-propane-1,2-diol degradation: 1, 7
- heptadecane biosynthesis: 1, 1
- lipoxin biosynthesis: 1, 4
- icosapentaenoate biosynthesis IV (bacteria): 1, 0
- taxiphyllin bioactivation: 1, 4
- 5-deoxystrigol biosynthesis: 1, 2
- phosphatidylserine biosynthesis II: 1, 1
- phosphatidylethanolamine biosynthesis III: 1, 1
- ergosterol biosynthesis II: 1, 2
- L-phenylalanine degradation V: 1, 1
- ethylene glycol biosynthesis (engineered): 1, 15
- indole glucosinolate activation (herbivore attack): 1, 3
- indole-3-acetate biosynthesis V (bacteria and fungi): 1, 3
- blasticidin S biosynthesis: 1, 1
- arginomycin biosynthesis: 1, 1
- ethylene biosynthesis II (microbes): 1, 1
- baicalein degradation (hydrogen peroxide detoxification): 1, 109
- L-methionine degradation II: 1, 1
- methylwyosine biosynthesis: 1, 1
- Escherichia coli serotype O:86 O antigen biosynthesis: 1, 4
- oleate beta-oxidation (reductase-dependent, yeast): 1, 2
- PWY-7243: 1, 69
- (5R)-carbapenem carboxylate biosynthesis: 1, 1
- L-threonine degradation I: 1, 2
- L-serine degradation: 1, 2
- L-cysteine degradation II: 1, 5
- protein O-[N-acetyl]-glucosylation: 1, 23
- luteolin triglucuronide degradation: 1, 109
- D-serine degradation: 1, 1
- nitrate reduction I (denitrification): 1, 2
- starch degradation I: 1, 5
- arachidonate biosynthesis II (bacteria): 1, 0
- palmitoleate biosynthesis III (cyanobacteria): 1, 10
- (7Z,10Z,13Z)-hexadecatrienoate biosynthesis: 1, 2
- stearidonate biosynthesis (cyanobacteria): 1, 2
- alpha-linolenate biosynthesis II (cyanobacteria): 1, 2
- resolvin D biosynthesis: 1, 102
- aspirin triggered resolvin D biosynthesis: 1, 102
- aspirin triggered resolvin E biosynthesis: 1, 102
- hyaluronan degradation: 1, 3
- protein N-glycosylation (Haloferax volcanii): 1, 2
- L-cysteine biosynthesis II (tRNA-dependent): 1, 4
- actinomycin D biosynthesis: 1, 3
- echinomycin and triostin A biosynthesis: 1, 2
- phycoerythrobilin biosynthesis II: 1, 1
- phycocyanobilin biosynthesis: 1, 1
- phycoviolobilin biosynthesis: 1, 1
- phytochromobilin biosynthesis: 1, 1
- heme degradation II: 1, 1
- protein S-nitrosylation and denitrosylation: 1, 1
- glyphosate degradation II: 1, 1
- ABH and Lewis epitopes biosynthesis from type 1 precursor disaccharide: 1, 2
- GDP-L-galactose biosynthesis: 1, 1
- trans-cinnamoyl-CoA biosynthesis: 1, 2
- 3-phenylpropanoate degradation: 1, 2
- benzoyl-CoA biosynthesis: 1, 2
- benzoate biosynthesis I (CoA-dependent, beta-oxidative): 1, 2
- cholesterol biosynthesis (algae, late side-chain reductase): 1, 0
- gallate degradation I: 1, 2
- gallate degradation II: 1, 2
- plastoquinol-9 biosynthesis II: 1, 1
- beta-alanine degradation II: 1, 2
- echinatin biosynthesis: 1, 2
- isoflavonoid biosynthesis I: 1, 2
- canavanine degradation: 1, 1
- nitrobenzene degradation II: 1, 17
- glutamate removal from folates: 1, 1
- fatty acid alpha-oxidation I (plants): 1, 11
- cytokinin-O-glucosides biosynthesis: 1, 1
- cytokinins 7-N-glucoside biosynthesis: 1, 1
- bacteriochlorophyll e biosynthesis: 1, 1
- bacteriochlorophyll d biosynthesis: 1, 1
- bacteriochlorophyll c biosynthesis: 1, 1
- linamarin degradation: 1, 15
- phosphatidylcholine resynthesis via glycerophosphocholine: 1, 2
- diacylglycerol biosynthesis (PUFA enrichment in oilseed): 1, 2
- lincomycin A biosynthesis: 1, 5
- sterculate biosynthesis: 1, 1
- luteolin biosynthesis: 1, 4
- phytol salvage pathway: 1, 1
- polyhydroxydecanoate biosynthesis: 1, 3
- L-methionine degradation III: 1, 7
- chlorophyll a degradation III: 1, 0
- 2-oxobutanoate degradation I: 1, 1
- anthocyanin biosynthesis (delphinidin 3-O-glucoside): 1, 1
- salvianin biosynthesis: 1, 4
- pelargonidin conjugates biosynthesis: 1, 4
- long-chain fatty acid activation: 1, 5
- alkane biosynthesis II: 1, 5
- L-phenylalanine degradation I (aerobic): 1, 1
- capsanthin and capsorubin biosynthesis: 1, 1
- benzoyl-CoA degradation III (anaerobic): 1, 1
- benzoyl-CoA degradation II (anaerobic): 1, 1
- coumarin biosynthesis (via 2-coumarate): 1, 15
- cardiolipin and phosphatidylethanolamine biosynthesis (Xanthomonas): 1, 1
- L-lysine degradation V: 1, 1
- gentiodelphin biosynthesis: 1, 4
- galactosylcyclitol biosynthesis: 1, 1
- molybdenum cofactor sulfulylation (eukaryotes): 1, 2
- syringetin biosynthesis: 1, 4
- betalamic acid biosynthesis: 1, 1
- 9-lipoxygenase and 9-hydroperoxide lyase pathway: 1, 4
- divinyl ether biosynthesis I: 1, 4
- 9-lipoxygenase and 9-allene oxide synthase pathway: 1, 4
- 1,4-dimethylbenzene degradation to 4-methylbenzoate: 1, 1
- 1,3-dimethylbenzene degradation to 3-methylbenzoate: 1, 1
- acetone degradation III (to propane-1,2-diol): 1, 7
- betanidin degradation: 1, 109
- L-tryptophan degradation I (via anthranilate): 1, 1
- methyl parathion degradation: 1, 1
- paraoxon degradation: 1, 1
- diethylphosphate degradation: 1, 4
- D-xylose degradation II: 1, 4
- vanillin biosynthesis I: 1, 7
- peptidoglycan biosynthesis II (staphylococci): 1, 1
- peptidoglycan biosynthesis IV (Enterococcus faecium): 1, 1
- itaconate degradation: 1, 1
- di-trans,poly-cis-undecaprenyl phosphate biosynthesis: 1, 2
- saponin biosynthesis II: 1, 31
- validamycin biosynthesis: 1, 1
- gadusol biosynthesis: 1, 1
- menaquinol-7 biosynthesis: 1, 9
- menaquinol-9 biosynthesis: 1, 9
- menaquinol-6 biosynthesis: 1, 9
- menaquinol-10 biosynthesis: 1, 9
- menaquinol-11 biosynthesis: 1, 9
- menaquinol-12 biosynthesis: 1, 9
- menaquinol-13 biosynthesis: 1, 9
- xyloglucan biosynthesis: 1, 2
- furaneol and mesifurane biosynthesis: 1, 3
- oleate biosynthesis I (plants): 1, 5
- dimorphecolate biosynthesis: 1, 4
- lotaustralin degradation: 1, 15
- 2,3-cis-flavanols biosynthesis: 1, 3
- 4-sulfocatechol degradation: 1, 1
- dimethylsulfoniopropanoate biosynthesis I (Wollastonia): 1, 11
- dimethylsulfoniopropanoate biosynthesis II (Spartina): 1, 11
- 3-chlorocatechol degradation I (ortho): 1, 3
- 3-chlorotoluene degradation II: 1, 1
- acrylate degradation: 1, 2
- queuosine biosynthesis: 1, 1
- polymyxin resistance: 1, 2
- DIBOA-glucoside biosynthesis: 1, 8
- tRNA-uridine 2-thiolation (yeast mitochondria): 1, 7
- L-alanine biosynthesis III: 1, 7
- tRNA-uridine 2-thiolation (thermophilic bacteria): 1, 7
- lipoprotein posttranslational modification: 1, 1
- pyrimidine ribonucleosides salvage III: 1, 2
- candicidin biosynthesis: 1, 5
- rubber biosynthesis: 1, 6
- aminopropylcadaverine biosynthesis: 1, 1
- fucose degradation: 1, 1
- nitrate reduction VIIIb (dissimilatory): 1, 21
- NADH to cytochrome bd oxidase electron transfer II: 1, 21
- NADH to cytochrome bo oxidase electron transfer II: 1, 21
- oleate beta-oxidation: 1, 10
- cis-zeatin biosynthesis: 1, 1
- muropeptide degradation: 1, 1
- proline to cytochrome bo oxidase electron transfer: 1, 1
- actinorhodin biosynthesis: 1, 3
- chlorobactene biosynthesis: 1, 18
- okenone biosynthesis: 1, 18
- flavonol acylglucoside biosynthesis I-kaempferol derivatives: 1, 1
- kaempferol triglucoside biosynthesis: 1, 1
- kaempferol glycoside biosynthesis (Arabidopsis): 1, 1
- kaempferol gentiobioside biosynthesis: 1, 1
- quercetin glycoside biosynthesis (Arabidopsis): 1, 1
- quercetin gentiotetraside biosynthesis: 1, 1
- quercetin triglucoside biosynthesis: 1, 1
- flavonol acylglucoside biosynthesis III-quercetin derivatives: 1, 1
- quercetin glucoside biosynthesis (Allium): 1, 1
- chlorophyll a biosynthesis III: 1, 1
- anthocyanidin modification (Arabidopsis): 1, 1
- rose anthocyanin biosynthesis II (via cyanidin 3-O-beta-D-glucoside): 1, 1
- superpathway of anthocyanin biosynthesis (from cyanidin and cyanidin 3-O-glucoside): 1, 1
- serotonin and melatonin biosynthesis: 1, 2
- phosphatidylcholine biosynthesis IV: 1, 3
- bupropion degradation: 1, 7
- betaxanthin biosynthesis: 1, 2
- betaxanthin biosynthesis (via dopamine): 1, 2
- hypotaurine degradation: 1, 11
- anandamide degradation: 1, 1
- trans-lycopene biosynthesis I: 1, 1
- indole-3-acetate biosynthesis I: 1, 1
- indole-3-acetate biosynthesis IV (bacteria): 1, 3
- indole-3-acetate biosynthesis III (bacteria): 1, 3
- cuticular wax biosynthesis: 1, 3
- 2'-deoxymugineic acid phytosiderophore biosynthesis: 1, 1
- S-adenosyl-L-methionine biosynthesis: 1, 1
- salicylate degradation I: 1, 1
- sedoheptulose bisphosphate bypass: 1, 2
- D-cycloserine biosynthesis: 1, 6
- superpathway of polyamine biosynthesis II: 1, 2
- diploterol and cycloartenol biosynthesis: 1, 2
- succinate to cytochrome bo oxidase electron transfer: 1, 26
- succinate to cytochrome bd oxidase electron transfer: 1, 26
- 4-aminobutanoate degradation IV: 1, 1
- nicotine degradation II (pyrrolidine pathway): 1, 1
- sulfite oxidation IV: 1, 1
- 4-toluenesulfonate degradation I: 1, 1
- thiamine salvage II: 1, 3
- thiamine salvage III: 1, 1
- thiamine triphosphate metabolism: 1, 1
- acyl-CoA hydrolysis: 1, 2
- sulfur volatiles biosynthesis: 1, 1
- thioredoxin pathway: 1, 17
- thiosulfate disproportionation IV (rhodanese): 1, 4
- aminopropanol phosphate biosynthesis II: 1, 1
- glycine biosynthesis IV: 1, 2
- thyroid hormone metabolism I (via deiodination): 1, 1
- phenylpropanoid biosynthesis, initial reactions: 1, 4
- nonaprenyl diphosphate biosynthesis I: 1, 2
- trehalose biosynthesis II: 1, 10
- trehalose biosynthesis III: 1, 10
- tropane alkaloids biosynthesis: 1, 1
- superpathway of hyoscyamine (atropine) and scopolamine biosynthesis: 1, 1
- L-tryptophan degradation IV (via indole-3-lactate): 1, 1
- indole-3-acetate biosynthesis VI (bacteria): 1, 1
- L-tryptophan degradation VIII (to tryptophol): 1, 1
- D-galactarate degradation I: 1, 1
- D-glucarate degradation I: 1, 1
- L-tyrosine degradation II: 1, 7
- 4-hydroxyphenylpyruvate biosynthesis: 1, 7
- L-tyrosine degradation IV (to 4-methylphenol): 1, 7
- atromentin biosynthesis: 1, 7
- rosmarinic acid biosynthesis I: 1, 7
- hydroxycinnamic acid tyramine amides biosynthesis: 1, 1
- methanofuran biosynthesis: 1, 1
- octopamine biosynthesis: 1, 1
- UDP-alpha-D-galacturonate biosynthesis I (from UDP-D-glucuronate): 1, 1
- UDP-alpha-D-xylose biosynthesis: 1, 2
- UDP-N-acetyl-D-galactosamine biosynthesis I: 1, 3
- mycolyl-arabinogalactan-peptidoglycan complex biosynthesis: 1, 5
- colanic acid building blocks biosynthesis: 1, 5
- UDP-alpha-D-galactose biosynthesis: 1, 5
- superpathway of UDP-glucose-derived O-antigen building blocks biosynthesis: 1, 5
- UDP-alpha-D-glucuronate biosynthesis (from UDP-glucose): 1, 4
- pyrimidine nucleobases salvage I: 1, 5
- urea degradation II: 1, 1
- xanthine and xanthosine salvage: 1, 2
- D-xylose degradation I: 1, 2
- xylitol degradation: 1, 2
- D-arabitol degradation: 1, 2

Biomass reaction biomass_rxn: 0.35 L-lysine + 0.75 L-asparagine + 10.7 L-glutamine + 2.375 glycerol + 0.35 L-phenylalanine + 0.65 L-threonine + 0.3 L-methionine + 19.3055 citrate + 0.3 L-cysteine + 18.85 L-glutamate + 3.8 glycine + 0.123 D-glycerate + 0.029 glycolate + 1.35 L-proline + 3.35 L-serine + 0.1 L-histidine + 0.2 L-isoleucine + 26.6 L-alanine + 0.1 L-ornithine + 0.3 L-leucine + 331.4 D-mannitol + 0.85 L-valine + 0.01 4-aminobutanoate + 0.1 L-arginine + 2.7615 β-D-glucopyranose + 12.5 L-aspartate + 0.878 succinate + 9.37 D-threo-isocitrate + 0.115 L-tryptophan + 0.125 L-tyrosine => BIOMASS